Organism: Lactuca sativa
Source: MapMan bin assignment (PLAZA 5.0)

Genes assigned to this bin (1):
- Lsat_1_v5_gn_2_88360

MapMan bin: Carbohydrate metabolism > starch metabolism > biosynthesis > starch synthase activities > starch synthase (SSII)
Identifier: 3.2.2.4.2
Parent bin: Carbohydrate metabolism > starch metabolism > biosynthesis > starch synthase activities
